Predicted complex CHRNA1-ZDHHC9
Organism: Homo sapiens
Complex Portal accession: CPX-15218

Components:
- CHRNA1 (Acetylcholine receptor subunit alpha, UniProt P02708)
- ZDHHC9 (Palmitoyltransferase ZDHHC9, UniProt Q9Y397)

hu.MAP: huMAP3_05052.1
Evidence: machine learning method evidence used in automatic assertion (ECO:0008004)